# Ribosome - Bacillus mobilis
KEGG pathway bmob03010
Organism: Bacillus mobilis (Prokaryotes > Bacteria > Bacilli > Bacillus)
Projected from a reference pathway through KEGG orthologs, so not all of it need apply to this organism.
Class: Genetic Information Processing > Translation

Genes
* MLA2C4_00035: 16S ribosomal RNA [K01977]
* MLA2C4_00150: 16S ribosomal RNA [K01977]
* MLA2C4_00435: 16S ribosomal RNA [K01977]
* MLA2C4_00495: 16S ribosomal RNA [K01977]
* MLA2C4_00885: 16S ribosomal RNA [K01977]
* MLA2C4_01505: 16S ribosomal RNA [K01977]
* MLA2C4_01610: 16S ribosomal RNA [K01977]
* MLA2C4_01635: 16S ribosomal RNA [K01977]
* MLA2C4_01680: 16S ribosomal RNA [K01977]
* MLA2C4_01705: 16S ribosomal RNA [K01977]
* MLA2C4_01730: 16S ribosomal RNA [K01977]
* MLA2C4_02795: 16S ribosomal RNA [K01977]
* MLA2C4_03785: 16S ribosomal RNA [K01977]
* MLA2C4_25475: 16S ribosomal RNA [K01977]
* MLA2C4_00050: 23S ribosomal RNA [K01980]
* MLA2C4_00165: 23S ribosomal RNA [K01980]
* MLA2C4_00440: 23S ribosomal RNA [K01980]
* MLA2C4_00500: 23S ribosomal RNA [K01980]
* MLA2C4_00890: 23S ribosomal RNA [K01980]
* MLA2C4_01510: 23S ribosomal RNA [K01980]
* MLA2C4_01615: 23S ribosomal RNA [K01980]
* MLA2C4_01640: 23S ribosomal RNA [K01980]
* MLA2C4_01685: 23S ribosomal RNA [K01980]
* MLA2C4_01710: 23S ribosomal RNA [K01980]
* MLA2C4_01735: 23S ribosomal RNA [K01980]
* MLA2C4_02800: 23S ribosomal RNA [K01980]
* MLA2C4_03790: 23S ribosomal RNA [K01980]
* MLA2C4_25470: 23S ribosomal RNA [K01980]
* rrf (MLA2C4_00055): 5S ribosomal RNA [K01985]
* rrf (MLA2C4_00170): 5S ribosomal RNA [K01985]
* rrf (MLA2C4_00445): 5S ribosomal RNA [K01985]
* rrf (MLA2C4_00505): 5S ribosomal RNA [K01985]
* rrf (MLA2C4_00895): 5S ribosomal RNA [K01985]
* rrf (MLA2C4_01515): 5S ribosomal RNA [K01985]
* rrf (MLA2C4_01620): 5S ribosomal RNA [K01985]
* rrf (MLA2C4_01645): 5S ribosomal RNA [K01985]
* rrf (MLA2C4_01690): 5S ribosomal RNA [K01985]
* rrf (MLA2C4_01715): 5S ribosomal RNA [K01985]
* rrf (MLA2C4_01740): 5S ribosomal RNA [K01985]
* rrf (MLA2C4_02805): 5S ribosomal RNA [K01985]
* rrf (MLA2C4_03795): 5S ribosomal RNA [K01985]
* rrf (MLA2C4_25465): 5S ribosomal RNA [K01985]
* MLA2C4_07885: 30S ribosomal protein S1 [K02945]
* rpsB (MLA2C4_20005): 30S ribosomal protein S2 [K02967]
* MLA2C4_00705: 30S ribosomal protein S3 [K02982]
* MLA2C4_24185: 30S ribosomal protein S4 [K02986]
* MLA2C4_00760: 30S ribosomal protein S5 [K02988]
* MLA2C4_28410: 30S ribosomal protein S6 [K02990]
* MLA2C4_00650: 30S ribosomal protein S7 [K02992]
* MLA2C4_00745: 30S ribosomal protein S8 [K02994]
* MLA2C4_00845: 30S ribosomal protein S9 [K02996]
* MLA2C4_00670: 30S ribosomal protein S10 [K02946]
* MLA2C4_00805: 30S ribosomal protein S11 [K02948]
* MLA2C4_00645: 30S ribosomal protein S12 [K02950]
* MLA2C4_00800: 30S ribosomal protein S13 [K02952]
* MLA2C4_00740: 30S ribosomal protein S14 type Z [K02954]
* MLA2C4_19910: 30S ribosomal protein S15 [K02956]
* MLA2C4_20090: 30S ribosomal protein S16 [K02959]
* MLA2C4_00720: 30S ribosomal protein S17 [K02961]
* rpsR (MLA2C4_28400): 30S ribosomal protein S18 [K02963]
* MLA2C4_00695: 30S ribosomal protein S19 [K02965]
* MLA2C4_22570: 30S ribosomal protein S20 [K02968]
* MLA2C4_22505: 30S ribosomal protein S21 [K02970]
* MLA2C4_00610: 50S ribosomal protein L1 [K02863]
* MLA2C4_00690: 50S ribosomal protein L2 [K02886]
* MLA2C4_00675: 50S ribosomal protein L3 [K02906]
* MLA2C4_00680: 50S ribosomal protein L4 [K02926]
* MLA2C4_00735: 50S ribosomal protein L5 [K02931]
* MLA2C4_00750: 50S ribosomal protein L6 [K02933]
* MLA2C4_00640: 50S ribosomal protein L7ae-like protein [K07590]
* MLA2C4_28385: 50S ribosomal protein L9 [K02939]
* MLA2C4_00615: 50S ribosomal protein L10 [K02864]
* rplK (MLA2C4_00605): 50S ribosomal protein L11 [K02867]
* MLA2C4_00620: 50S ribosomal protein L7/L12 [K02935]
* MLA2C4_00840: 50S ribosomal protein L13 [K02871]
* MLA2C4_00725: 50S ribosomal protein L14 [K02874]
* MLA2C4_00770: 50S ribosomal protein L15 [K02876]
* MLA2C4_00710: 50S ribosomal protein L16 [K02878]
* MLA2C4_00815: 50S ribosomal protein L17 [K02879]
* MLA2C4_00755: 50S ribosomal protein L18 [K02881]
* MLA2C4_20070: 50S ribosomal protein L19 [K02884]
* MLA2C4_23760: 50S ribosomal protein L20 [K02887]
* rplU (MLA2C4_23170): 50S ribosomal protein L21 [K02888]
* rplV (MLA2C4_00700): 50S ribosomal protein L22 [K02890]
* MLA2C4_00685: 50S ribosomal protein L23 [K02892]
* MLA2C4_00730: 50S ribosomal protein L24 [K02895]
* MLA2C4_23160: 50S ribosomal protein L27 [K02899]
* MLA2C4_20160: 50S ribosomal protein L28 [K02902]
* MLA2C4_00715: 50S ribosomal protein L29 [K02904]
* MLA2C4_00765: 50S ribosomal protein L30 [K02907]
* MLA2C4_27600: type B 50S ribosomal protein L31 [K02909]
* rpmF (MLA2C4_20500): 50S ribosomal protein L32 [K02911]
* rpmG (MLA2C4_00590): 50S ribosomal protein L33 [K02913]
* rpmG (MLA2C4_22300): 50S ribosomal protein L33 [K02913]
* rpmG (MLA2C4_22670): 50S ribosomal protein L33 [K02913]
* MLA2C4_28480: 50S ribosomal protein L34 [K02914]
* MLA2C4_23765: 50S ribosomal protein L35 [K02916]
* MLA2C4_00795: 50S ribosomal protein L36 [K02919]
